Riboflavin metabolism in Desulfovibrio africanus str Walvis Bay
Subsystem of EMBL GEMs Desulfovibrio africanus str Walvis Bay, a genome-scale metabolic model of Desulfovibrio africanus str Walvis Bay. It holds 3 reactions and 2 genes.
The model file names no subsystems; reactions are grouped by the subsystem or pathway that their identifiers have in BiGG, VMH, KEGG or MetaCyc, so a group may be only a fragment of its pathway.

- FMN + H2O => Phosphate + Riboflavin in the cytosol. ACP1 FMN (EC 3.1.3.2), encoded by WP_014260416.1.
- GTP + 3 H2O => Formate + 2 H+ + Diphosphate + 2 5 Diamino 6 hydroxy 4 5 phosphoribosylamino pyrimidine in the cytosol. GTP cyclohydrolase II, no gene assigned.
- H+ + H2O + 2 5 Diamino 6 hydroxy 4 5 phosphoribosylamino pyrimidine => 5-Amino-6-(5'-phosphoribosylamino)uracil + Ammonium in the cytosol. Diaminohydroxyphosphoribosylaminopyrimidine deaminase, encoded by WP_014260375.1.